Pathway: Starch and sucrose metabolism - Bartonella vinsonii subsp. berkhoffii
KEGG pathway bvn00500
Organism: Bartonella vinsonii subsp. berkhoffii (Prokaryotes > Bacteria > Alphaproteobacteria > Bartonella)
Projected from a reference pathway through KEGG orthologs, so not all of it need apply to this organism.
Class: Metabolism > Carbohydrate metabolism

[Reactions]
  D-Glucose 1-phosphate <=> D-Glucose 6-phosphate (R08639, EC 5.4.2.2). Catalysed by phosphoglucomutase: pgm (BVwin_12450).
  D-Glucose 6-phosphate <=> D-Fructose 6-phosphate (R00771, EC 5.3.1.9). Catalysed by glucose-6-phosphate isomerase: pgi (BVwin_01240).
